# Enzyme classification > EC_1 oxidoreductases > EC_1.11 oxidoreductase acting on peroxide as acceptor

Organism: Prasinoderma coloniale
Source: MapMan bin assignment (PLAZA 5.0)

Genes assigned to this bin (1):
- PRCOL_00007099

Identifier: 50.1.11
Parent bin: Enzyme classification > EC_1 oxidoreductases
